Type II secretion/Type IV pili in Vulgatibacter incomptus DSM 27710

Genome GCF_001263175.1 (Myxococcota); 18 of 27 orthologous groups present.

- FimT, Type IV pilus assembly protein FimT or FimU (COG4970): AKJ08_RS03415 (WP_082342638.1, 207 aa)
- GspC, Type II secretion system/type IV pili GspC/PulC/PilP protein, contains PDZ domain (COG3031): AKJ08_RS08360 (WP_050725644.1, 300 aa)
- GspD, Type II/type III secretion systems/type IV pilus secretin GspD/PulD/PilQ/YscC/InvG/EscC/HrcC,GspD/ SctC family (COG1450): AKJ08_RS08365 (WP_050725645.1, 888 aa)
- GspE, Type II secretion system/type IV pilus assembly ATPase GspE/PulE/PilB (COG2804): AKJ08_RS00620 (WP_082342489.1, 609 aa), AKJ08_RS03370 (WP_050724764.1, 567 aa), AKJ08_RS07100 (WP_169788771.1, 268 aa), AKJ08_RS08370 (WP_205624787.1, 590 aa)
- GspF, Type II secretion system/type IV pilus membrane platform protein GspF/PulF/PilC (COG1459): AKJ08_RS03380 (WP_050724766.1, 420 aa), AKJ08_RS08375 (WP_050725646.1, 413 aa)
- GspL, Type II secretion system/type IV pilus alignment protein GspL/PulL/PilM (COG4972): AKJ08_RS03470 (WP_050724783.1, 354 aa), AKJ08_RS08410 (WP_050725653.1, 509 aa)
- GspM, Type II secretion system/type IV pilus alignment protein GspM/PulM/PilN (COG3166): AKJ08_RS03475 (WP_050724784.1, 182 aa)
- GspO, Type II secretion system/type IV prepilin peptidase GspO/PulO/PilD (COG1989): AKJ08_RS03450 (WP_050727419.1, 296 aa)
- GspO, Type II secretion system/type IV prepilin peptidase GspO/PulO/PilD (COG2165): AKJ08_RS08385 (WP_050725648.1, 135 aa), AKJ08_RS08390 (WP_050725649.1, 223 aa), AKJ08_RS10295 (WP_050725987.1, 185 aa)
- ComE, Type II secretion system/DNA uptake membrane channel ComE/HofQ (COG4796): AKJ08_RS03490 (WP_050724787.1, 788 aa)
- PulJ, Type II secretion system protein PulJ/XcpW (COG4795): AKJ08_RS08400 (WP_050725651.1, 219 aa)
- PilO, Type II secretion system/type IV pilus alignment protein PilO (COG3167): AKJ08_RS03480 (WP_050724785.1, 203 aa)
- PilE, Type IV pilus minor pilin/pseudopilin PilE (COG4968): AKJ08_RS20605 (WP_276202186.1, 181 aa)
- PilF, Type IV pilus assembly pilotin PilF, contains TPR repeats (COG3063): AKJ08_RS01585 (WP_157370402.1, 252 aa), AKJ08_RS06210 (WP_050725271.1, 197 aa), AKJ08_RS06255 (WP_050725279.1, 429 aa), AKJ08_RS06380 (WP_169788765.1, 868 aa), AKJ08_RS08345 (WP_050725642.1, 505 aa)
- PilT, Type IV pilus retraction ATPase PilT/PilU (COG2805): AKJ08_RS00645 (WP_082342491.1, 527 aa), AKJ08_RS02925 (WP_050727411.1, 407 aa), AKJ08_RS03375 (WP_050724765.1, 362 aa)
- PilV, Type IV pilus minor pilin/pseudopilin PilV (COG4967): AKJ08_RS03410 (WP_082342636.1, 174 aa), AKJ08_RS10290 (WP_169788800.1, 180 aa)
- PilW, Type IV pilus minor pilin/pseudopilin PilW (COG4966): AKJ08_RS03405 (WP_050724771.1, 360 aa), AKJ08_RS10285 (WP_050725985.1, 204 aa)
- PilY1, Type IV pilus tip-associated adhesin PilY1 (COG3419): AKJ08_RS03395 (WP_050724769.1, 805 aa), AKJ08_RS10270 (WP_050725982.1, 1115 aa)
Not found in this genome: EpsS (COG6003), GspN (COG6001), GspS (COG6002), FimV (COG3170), PilA (COG4969), PilJ (COG6004), PilX (COG4726), PilX2 (COG6006), PilY2 (COG6005)
